AGORA2 Butyricimonas virosa DSM 23226: CoA synthesis
Organism: Butyricimonas virosa DSM 23226
11 reactions and 10 genes.

1. pantothenate synthase, EC 6.3.2.1
   beta-alanine + ATP + (R)-Pantoate -> AMP + H+ + (R)-Pantothenate + Diphosphate  (cytosol)
   Genes: g.207074.CDS.3826

2. Pantothenate Kinase, EC 2.7.1.33
   ATP + (R)-Pantothenate -> D-4-Phosphopantothenate + ADP + H+  (cytosol)
   Genes: g.207074.CDS.1391

3. Phosphopantothenate-Cysteine Ligase, EC 6.3.2.-, 6.3.2.5
   D-4-Phosphopantothenate + ATP + L-cysteine -> N-((R)-4-Phosphopantothenoyl)-L-cysteine + AMP + H+ + Diphosphate  (cytosol)
   Genes: g.207074.CDS.2074

4. Phosphopantothenoylcysteine Decarboxylase, EC 4.1.1.36
   N-((R)-4-Phosphopantothenoyl)-L-cysteine + H+ -> CO2 + Pantetheine 4-phosphate  (cytosol)
   Genes: g.207074.CDS.2074 and g.207074.CDS.2074

5. Phosphopantetheine Adenylyltransferase (Ec 2.7.7.3)
   ATP + H+ + Pantetheine 4-phosphate -> Dephospho-CoA + Diphosphate  (cytosol)
   Genes: g.207074.CDS.1629 or g.207074.CDS.2311

6. Dephospho Coenzyme A Kinase, EC 2.7.1.24
   ATP + Dephospho-CoA -> ADP + CoA + H+  (cytosol)
   Genes: g.207074.CDS.123

7. (R)-4-Phosphopantothenate:L-Cysteine Ligase Ec:6.3.2.5
   D-4-Phosphopantothenate + CTP + L-cysteine -> N-((R)-4-Phosphopantothenoyl)-L-cysteine + CMP + H+ + Diphosphate  (cytosol)
   Genes: g.207074.CDS.2074

8. 2 dehydropantoate formaldehyde lyase 3 methyl 2 oxobutanoate forming
   2-Dehydropantoate <-> 3-methyl-2-oxobutanoate + formaldehyde  (cytosol)
   Genes: g.207074.CDS.306

9. 3-methyl-2-oxobutanoate hydroxymethyltransferase, EC 2.1.2.11
   3-methyl-2-oxobutanoate + H2O + 5,10-Methylenetetrahydrofolate -> 2-Dehydropantoate + 5,6,7,8-Tetrahydrofolate  (cytosol)
   Genes: g.207074.CDS.985 or g.207074.CDS.306

10. acyl-carrier protein synthase, EC 2.7.8.7
   apoprotein + CoA -> acyl carrier protein + H+ + adenosine 3,5-bismonophosphate(4-)  (cytosol)
   Genes: g.207074.CDS.638

11. [acyl-carrier-protein] phosphodiesterase, EC 3.1.4.14
   acyl carrier protein + H2O -> apoprotein + H+ + Pantetheine 4-phosphate  (cytosol)
   Genes: g.207074.CDS.2858

Genes: g.207074.CDS.306, g.207074.CDS.638, g.207074.CDS.2858, g.207074.CDS.123, g.207074.CDS.985, g.207074.CDS.3826, g.207074.CDS.1391, g.207074.CDS.2074, g.207074.CDS.1629, g.207074.CDS.2311